ornithine-citrulline shuttle

Organism: Cucumis melo
Source: MuskmelonCyc enzyme list, placed on PMN pathways by enzyme name (computationally predicted pathway/genome database)

Identifier: PWY-7060
Pathway class: Photosynthesis
Linked pathways: CO2 -> Calvin-Benson-Bassham cycle

Summary (from the reference record of this pathway):
In plants photorespiratory glycine oxidation in leaf mitochondria yields ammonia in large amounts. The excessive amount of cytotoxic ammonia inside mitochondria is refixed into glutamate in the chloroplasts [PMID 19555410] since the critical enzyme glutamate synthase (GOGAT) is exclusively located in the chloroplasts. However our knowledge about how ammonia is shuffled from mitochondria into chloroplasts is incomplete. The original thoughts are that ammonia itself is either actively or passively transported into chloroplasts and it is in the chloroplasts where ammonia is refixed. Two other proposals emerged since the discovery of a mitochondrial localized glutamine synthase which suggested that ammonia is refixed into glutamine within mitochondria [PMID 15273293] and transported, in the form of either glutamine [PMID 16143558] or citrulline [PMID 15273293, 8278506] into chloroplasts thereafter. In the form of citrulline, the ornithine-citrulline shuttle not only transfers ammonia from mitochondria to chloroplasts, it also simultaneously transfers one molecule of CO2 that is released from photorespiration back into chloroplasts for refixation. However, this proposed dual-functional shuttle comes with an energy cost. Comparing to the conventional proposal of direct ammonia transfer, it would consume two additional molecules of ATP. On the other hand, the glutamine-glutamate shuttle although only transfers ammonia would not cost any additional energy [PMID 16143558]. Up to date, there is not enough evidence to distinguish which one(s) of the three scenarios operate in vivo.

Steps:
1. ammonium + L-glutamate + ATP => H+ + L-glutamine + ADP + phosphate (EC 6.3.1.2; GLUTAMINESYN-RXN)
   enzyme: glutamine synthetase, encoded by MELO3C020230.2, MELO3C024485.2, MELO3C024486.2, MELO3C022828.2, MELO3C023599.2, MELO3C006577.2
2. 2 ATP + L-glutamine + hydrogen carbonate + H2O => L-glutamate + carbamoyl phosphate + 2 ADP + phosphate + 2 H+ (EC 6.3.5.5; CARBPSYN-RXN)
   enzyme: carbamoyl phosphate synthetase, encoded by MELO3C011808.2, MELO3C013218.2
3. L-ornithine + carbamoyl phosphate <=> H+ + L-citrulline + phosphate (EC 2.1.3.3; ORNCARBAMTRANSFER-RXN)
   enzyme: ornithine carbamoyltransferase, encoded by MELO3C003814.2
   follows step 8
4. L-citrulline [in] => L-citrulline [out] (TRANS-RXN-227)
   enzyme: arginine/citrulline exchanger, encoded by MELO3C024239.2, MELO3C012965.2
5. L-citrulline [in] => L-citrulline [out] (TRANS-RXN-228)
   no enzyme is linked to this step in the database
6. H+ + L-citrulline + phosphate => L-ornithine + carbamoyl phosphate (EC 2.1.3.3; RXN-13482)
   no enzyme is linked to this step in the database
7. L-ornithine [in] => L-ornithine [out] (TRANS-RXN-229)
   no enzyme is linked to this step in the database
8. L-ornithine [in] => L-ornithine [out] (TRANS-RXN-230)
   enzyme: ornithine/ornithine exchanger, encoded by MELO3C024239.2, MELO3C012965.2
9. carbamoyl phosphate + ADP + H2O + H+ <=> ammonium + hydrogen carbonate + ATP (EC 2.7.2.2; CARBAMATE-KINASE-RXN)
   enzyme: carbamate kinase, encoded by MELO3C011808.2, MELO3C013218.2
   follows step 6

Genes (11): MELO3C020230.2, MELO3C024485.2, MELO3C024486.2, MELO3C022828.2, MELO3C023599.2, MELO3C006577.2, MELO3C011808.2, MELO3C013218.2, MELO3C003814.2, MELO3C024239.2, MELO3C012965.2
